Transport, extracellular in Tistlia consotensis USBA 355
Subsystem of EMBL GEMs Tistlia consotensis USBA 355, a genome-scale metabolic model of Tistlia consotensis USBA 355. It holds 23 reactions and 11 genes.
The model file names no subsystems; reactions are grouped by the subsystem or pathway that their identifiers have in BiGG, VMH, KEGG or MetaCyc, so a group may be only a fragment of its pathway.

reaction | equation | compartment | EC | gene rule | PMID
ACALDt: Acetaldehyde reversible transport | Acetaldehyde [extracellular space] ⇌ Acetaldehyde [cytosol] | several | - | none (spontaneous) | -
BZt: Benzoate transport (diffusion) | Benzoate [extracellular space] ⇌ Benzoate [cytosol] | several | - | none (spontaneous) | -
CO2t: CO2 transporter via diffusion | CO2 [extracellular space] ⇌ CO2 [cytosol] | several | - | none (spontaneous) | -
CRNt7: Carnitine/butyrobetaine antiporter | Gamma-butyrobetaine [cytosol] + L-Carnitine [extracellular space] → L-Carnitine [cytosol] + Gamma-butyrobetaine [extracellular space] | several | - | - | -
DADNt2: Deoxyadenosine transport in via proton symport | Deoxyadenosine [extracellular space] + H+ [extracellular space] → Deoxyadenosine [cytosol] + H+ [cytosol] | several | - | WP_085126602.1 | -
DCYTt2: Deoxycytidine transport in via proton symport | Deoxycytidine [extracellular space] + H+ [extracellular space] → Deoxycytidine [cytosol] + H+ [cytosol] | several | - | WP_085126602.1 | -
DURIt2: Deoxyuridine transport in via proton symport | Deoxyuridine [extracellular space] + H+ [extracellular space] → Deoxyuridine [cytosol] + H+ [cytosol] | several | - | WP_085126602.1 | -
H2Ot: H2O transport via diffusion | H2O [extracellular space] ⇌ H2O [cytosol] | several | - | none (spontaneous) | -
H2St | Hydrogen sulfide [extracellular space] ⇌ Hydrogen sulfide [cytosol] | several | - | none (spontaneous) | -
Kt2r: Potassium reversible transport  via proton symport | H+ [extracellular space] + Potassium [extracellular space] → H+ [cytosol] + Potassium [cytosol] | several | - | WP_085121735.1 or WP_085123786.1 or WP_085127408.1 or (WP_085121735.1 and WP_085122019.1) | -
LCTSt: Lactose transport via proton symport | H+ [extracellular space] + Lactose [extracellular space] ⇌ H+ [cytosol] + Lactose [cytosol] | several | - | - | -
NAt3_1: Sodium proton antiporter  HNA is 11 | Sodium [cytosol] + H+ [extracellular space] → H+ [cytosol] + Sodium [extracellular space] | several | - | WP_085121569.1 | -
NH4t: Ammonia reversible transport | Ammonium [extracellular space] ⇌ Ammonium [cytosol] | several | - | WP_085121940.1 (can also be spontaneous) | -
NMNTP: Nmntp | H+ [extracellular space] + NMN [extracellular space] → H+ [cytosol] + NMN [cytosol] | several | - | - | -
NOt: NO transport (diffusion) | Nitric oxide [extracellular space] ⇌ Nitric oxide [cytosol] | several | - | - | -
O2t: O2 transport  diffusion | O2 [extracellular space] ⇌ O2 [cytosol] | several | - | none (spontaneous) | -
PIt2r: Phosphate reversible transport via symport | H+ [extracellular space] + Phosphate [extracellular space] ⇌ H+ [cytosol] + Phosphate [cytosol] | several | - | WP_085122031.1 | -
PROt2r: L proline reversible transport via proton symport | H+ [extracellular space] + L-Proline [extracellular space] ⇌ H+ [cytosol] + L-Proline [cytosol] | several | - | WP_085124046.1 or WP_085125771.1 | -
PROt4: Na+/Proline-L symporter | Sodium [extracellular space] + L-Proline [extracellular space] → Sodium [cytosol] + L-Proline [cytosol] | several | - | WP_085125771.1 | -
SO4t4_2: SO4t4 2 | 2 Sodium [extracellular space] + Sulfate [extracellular space] → 2 Sodium [cytosol] + Sulfate [cytosol] | several | - | WP_085127355.1 | -
SPMDt3: Spermidine transport out via proton antiport | Spermidine [cytosol] + H+ [extracellular space] → H+ [cytosol] + Spermidine [extracellular space] | several | - | - | -
THMt2: Thiamine transport in via proton symport | H+ [extracellular space] + Thiamin [extracellular space] → H+ [cytosol] + Thiamin [cytosol] | several | - | - | -
URIt2: Uridine transport in via proton symport | H+ [extracellular space] + Uridine [extracellular space] → H+ [cytosol] + Uridine [cytosol] | several | - | WP_085126602.1 | -